L-lysine biosynthesis via DAP pathway in Lacimicrobium alkaliphilum

Class: Amino-acid biosynthesis. Proteins placed by automatic annotation (unreviewed entries).

Sub-pathway: (S)-tetrahydrodipicolinate from L-aspartate
Step 1 of 4: aspartate kinase (EC 2.7.2.4). Genes: AT746_19485 (A0A0U2JJW2)
  L-aspartate + ATP = 4-phospho-L-aspartate + ADP [RHEA:23776]
Step 1 of 4: aspartate kinase (EC 2.7.2.4); homoserine dehydrogenase (EC 1.1.1.3). Genes: thrA (AT746_15950, A0A0U2ZAS8)
  L-aspartate + ATP = 4-phospho-L-aspartate + ADP [RHEA:23776]
  L-homoserine + NADP(+) = L-aspartate 4-semialdehyde + NADPH + H(+) [RHEA:15761]
  L-homoserine + NAD(+) = L-aspartate 4-semialdehyde + NADH + H(+) [RHEA:15757]
Step 2 of 4: aspartate-semialdehyde dehydrogenase (EC 1.2.1.11). Genes: asd (AT746_05145, A0A0U3AH09)
  L-aspartate 4-semialdehyde + phosphate + NADP(+) = 4-phospho-L-aspartate + NADPH + H(+) [RHEA:24284]
Step 3 of 4: 4-hydroxy-tetrahydrodipicolinate synthase (EC 4.3.3.7). Genes: dapA (AT746_09365, A0A0U3ABQ7)
  L-aspartate 4-semialdehyde + pyruvate = (2S,4S)-4-hydroxy-2,3,4,5-tetrahydrodipicolinate + H2O + H(+) [RHEA:34171]
Step 4 of 4: 4-hydroxy-tetrahydrodipicolinate reductase (EC 1.17.1.8). Genes: dapB (AT746_07840, A0A0U3AHJ6)
  (S)-2,3,4,5-tetrahydrodipicolinate + NAD(+) + H2O = (2S,4S)-4-hydroxy-2,3,4,5-tetrahydrodipicolinate + NADH + H(+) [RHEA:35323]
  (S)-2,3,4,5-tetrahydrodipicolinate + NADP(+) + H2O = (2S,4S)-4-hydroxy-2,3,4,5-tetrahydrodipicolinate + NADPH + H(+) [RHEA:35331]

Sub-pathway: LL-2,6-diaminopimelate from (S)-tetrahydrodipicolinate (succinylase route)
Step 1 of 3: 2,3,4,5-tetrahydropyridine-2,6-dicarboxylate N-succinyltransferase (EC 2.3.1.117). Genes: dapD (AT746_05355, A0A0U2PEU0)
  (S)-2,3,4,5-tetrahydrodipicolinate + succinyl-CoA + H2O = (S)-2-succinylamino-6-oxoheptanedioate + CoA [RHEA:17325]
Step 3 of 3: succinyl-diaminopimelate desuccinylase (EC 3.5.1.18). Genes: dapE (AT746_13570, A0A0U3AMI2), dapE (AT746_10355, A0A0U3BAE3)
  N-succinyl-(2S,6S)-2,6-diaminopimelate + H2O = (2S,6S)-2,6-diaminopimelate + succinate [RHEA:22608]

Sub-pathway: DL-2,6-diaminopimelate from LL-2,6-diaminopimelate
Step 1 of 1: diaminopimelate epimerase (EC 5.1.1.7). Genes: dapF (AT746_19380, A0A0U3BEY5)
  (2S,6S)-2,6-diaminopimelate = meso-2,6-diaminopimelate [RHEA:15393]

Sub-pathway: L-lysine from DL-2,6-diaminopimelate
Step 1 of 1: diaminopimelate decarboxylase (EC 4.1.1.20). Genes: lysA (AT746_19385, A0A0U2JJV8)
  meso-2,6-diaminopimelate + H(+) = L-lysine + CO2 [RHEA:15101]
